# Chromatin organisation > DNA methylation > ROS1-mediated DNA demethylation > ROS1-recruitment complex > transposon-derived factor HDP1

Organism: Beta vulgaris
Source: MapMan bin assignment (PLAZA 5.0)

Genes assigned to this bin (1):
- EL10Ac4g07826

Identifier: 12.5.3.2.4
Parent bin: Chromatin organisation > DNA methylation > ROS1-mediated DNA demethylation > ROS1-recruitment complex
